KDO(2)-lipid A biosynthesis in Azotobacter vinelandii DJ

Class: Glycolipid biosynthesis. Proteins placed by automatic annotation (unreviewed entries).

Sub-pathway: KDO(2)-lipid A from CMP-3-deoxy-D-manno-octulosonate and lipid IV(A)
Step 3 of 4: Kdo2-lipid IVA acyltransferase (EC 2.3.1.241). Genes: htrB (Avin_35100, C1DQM3)
  an alpha-Kdo-(2->4)-alpha-Kdo-(2->6)-lipid IVA + a fatty acyl-[ACP] = an alpha-Kdo-(2->4)-alpha-Kdo-(2->6)-(acyl)-lipid IVA + holo-[ACP] [RHEA:69396]
